Organism: Colletotrichum orbiculare MAFF 240422. Proteins placed by automatic annotation (unreviewed entries).

Sub-pathway: UMP from uridine
Step 1 of 1: uridine/cytidine kinase (EC 2.7.1.48). Genes: Uckl1 (Cob_v012336, A0A484F9U4)
  uridine + ATP = UMP + ADP + H(+) [RHEA:16825]
  cytidine + ATP = CMP + ADP + H(+) [RHEA:24674]

Pathway: UMP biosynthesis via salvage pathway (pyrimidine metabolism) in Colletotrichum orbiculare MAFF 240422.
